Organism: Naumannella halotolerans. Proteins placed by automatic annotation (unreviewed entries).

Sub-pathway: menaquinol from 1,4-dihydroxy-2-naphthoate
Step 1 of 2: 1,4-dihydroxy-2-naphthoate polyprenyltransferase (EC 2.5.1.74). Genes: menA (CLV29_2131, A0A4R7JAP7)
  an all-trans-polyprenyl diphosphate + 1,4-dihydroxy-2-naphthoate + H(+) = a 2-demethylmenaquinol + CO2 + diphosphate [RHEA:26478]
Step 2 of 2: demethylmenaquinone methyltransferase (EC 2.1.1.163). Genes: menG (CLV29_2124, A0A4V3ENN7)
  a 2-demethylmenaquinol + S-adenosyl-L-methionine = a menaquinol + S-adenosyl-L-homocysteine + H(+) [RHEA:42640]

Not placed at a step:
Member: o-succinylbenzoate synthase (EC 4.2.1.113). Genes: menC (CLV29_2129, A0A4R7JCQ9)
  (1R,6R)-6-hydroxy-2-succinyl-cyclohexa-2,4-diene-1-carboxylate = 2-succinylbenzoate + H2O [RHEA:10196]
Member: 2-succinyl-5-enolpyruvyl-6-hydroxy-3-cyclohexene-1-carboxylic-acid synthase (EC 2.2.1.9). Genes: menD (CLV29_2128, A0A4R7JA73)
  isochorismate + 2-oxoglutarate + H(+) = 5-enolpyruvoyl-6-hydroxy-2-succinyl-cyclohex-3-ene-1-carboxylate + CO2 [RHEA:25593]
Member: 1,4-dihydroxy-2-naphthoyl-CoA synthase (EC 4.1.3.36). Genes: menB (CLV29_3161, A0A4V3EM88)
  2-succinylbenzoyl-CoA + H(+) = 1,4-dihydroxy-2-naphthoyl-CoA + H2O [RHEA:26562]
Other members. Genes: CLV29_1422 (A0A4R7J8G9)

Pathway: menaquinone biosynthesis (quinol/quinone metabolism) in Naumannella halotolerans.
